EMBL GEMs Mastigocoleus testarum BC008: Riboflavin metabolism
Organism: Mastigocoleus testarum BC008
3 reactions and 3 genes.
The model file names no subsystems; reactions are grouped by the subsystem or pathway that their identifiers have in BiGG, VMH, KEGG or MetaCyc, so a group may be only a fragment of its pathway.

- FMN + H2O → Phosphate + Riboflavin in the cytosol. ACP1 FMN (EC 3.1.3.2), encoded by WP_027840146.1.
- GTP + 3 H2O → Formate + 2 H+ + Diphosphate + 2 5 Diamino 6 hydroxy 4 5 phosphoribosylamino pyrimidine in the cytosol. GTP cyclohydrolase II, encoded by WP_027844635.1.
- H+ + H2O + 2 5 Diamino 6 hydroxy 4 5 phosphoribosylamino pyrimidine → 5-Amino-6-(5'-phosphoribosylamino)uracil + Ammonium in the cytosol. Diaminohydroxyphosphoribosylaminopyrimidine deaminase, encoded by WP_082650576.1.

Genes: WP_027840146.1, WP_082650576.1, WP_027844635.1